One subsystem of Gut microbiome atlas model msp_0948, a genome-scale metabolic model of unclassified Prevotella (metagenomic species pangenome msp_0948): 9 reactions.
The model file names no subsystems; reactions are grouped by the subsystem or pathway that their identifiers have in BiGG, VMH, KEGG or MetaCyc, so a group may be only a fragment of its pathway.

1. ATP:D-ribose 5-phosphotransferase, EC 2.7.1.15
   ATP + D-Ribose → ADP + ribose-5-phosphate  (cytosol)

2. ATP:D-ribose-5-phosphate pyrophosphotransferase, EC 2.7.6.1
   ATP + ribose-5-phosphate → AMP + PRPP  (cytosol)

3. D-Ribose-5-phosphate ketol-isomerase, EC 5.3.1.6
   ribose-5-phosphate ⇌ D-Ribulose5-phosphate  (cytosol)

4. D-Ribulose-5-phosphate 3-epimerase, EC 5.1.3.1
   D-Ribulose5-phosphate ⇌ D-Xylulose5-phosphate  (cytosol)

5. D-Ribose 1,5-phosphomutase, EC 5.4.2.2, 5.4.2.7
   Ribose 1-phosphate ⇌ ribose-5-phosphate  (cytosol)

6. 2-Deoxy-D-ribose-5-phosphate acetaldehyde-lyase, EC 4.1.2.4
   deoxyribose-5-phosphate ⇌ Acetaldehyde + Glyceraldehyde3-phosphate  (cytosol)

7. Sedoheptulose-7-phosphate:D-glyceraldehyde-3-phosphate, EC 2.2.1.1
   Glyceraldehyde3-phosphate + Sedoheptulose7-phosphate → ribose-5-phosphate + D-Xylulose5-phosphate  (cytosol)

8. Sedoheptulose-7-phosphate:D-glyceraldehyde-3-phosphate, EC 2.2.1.2
   Glyceraldehyde3-phosphate + Sedoheptulose7-phosphate ⇌ D-fructose-6-phosphate + D-Erythrose4-phosphate  (cytosol)

9. Deoxyribokinase, EC 2.7.1.15
   ADP + deoxyribose-5-phosphate ⇌ ATP + Thyminose  (cytosol)

Subsystem: Pentose phosphate pathway